MapMan bin: Protein homeostasis > ubiquitin-proteasome system > ubiquitin-fold protein conjugation > URM conjugation
Species: Oropetium thomaeum
Database: MapMan bin assignment (PLAZA 5.0)
Identifier: 19.2.2.7
Parent bin: Protein homeostasis > ubiquitin-proteasome system > ubiquitin-fold protein conjugation
Child terms with annotated genes: Protein homeostasis > ubiquitin-proteasome system > ubiquitin-fold protein conjugation > URM conjugation > ubiquitin-fold protein (URM1) (1)

Protein homeostasis > ubiquitin-proteasome system > ubiquitin-fold protein conjugation > URM conjugation > ubiquitin-fold protein (URM1) (1):
Ot_Chr7_g13272
